Organism: Pseudobythopirellula maris. Proteins placed by automatic annotation (unreviewed entries).

Sub-pathway: GMP from XMP (L-Gln route)
Step 1 of 1: GMP synthase (glutamine-hydrolyzing) (EC 6.3.5.2). Genes: guaA (Mal64_37510, A0A5C5ZJC6)
  XMP + L-glutamine + ATP + H2O = GMP + L-glutamate + AMP + diphosphate + 2 H(+) [RHEA:11680]

Pathway: GMP biosynthesis (purine metabolism) in Pseudobythopirellula maris.
